A KEGG organism pathway
Organism: Infirmifilum lucidum (Prokaryotes > Archaea > Thermoproteota > Infirmifilum)
Projected from a reference pathway through KEGG orthologs, so not all of it need apply to this organism.
Only part of this genome's gene assignments is listed here.

[Reactions]
L-Methionine => S-Adenosyl-L-methionine. Orthophosphate + Diphosphate + S-Adenosyl-L-methionine <=> ATP + L-Methionine + H2O (R00177, EC 2.5.1.6). Catalysed by S-adenosylmethionine synthetase: IG193_04405.

Name of this pathway: Biosynthesis of various plant secondary metabolites - Infirmifilum lucidum
KEGG pathway thel00999
Class: Metabolism > Biosynthesis of other secondary metabolites
